Pathway: Fatty acid degradation - Roseovarius phycicola
KEGG pathway rphc00071
Organism: Roseovarius phycicola (Prokaryotes > Bacteria > Alphaproteobacteria > Roseovarius)
Derived from the reference map by orthology, which does not show that the pathway is active here.
Only part of this genome's gene assignments is listed here.
Class: Metabolism > Lipid metabolism

beta-Oxidation (module M00087, complete in this genome):
1) Palmitoyl-CoA => trans-Hexadec-2-enoyl-CoA. Palmitoyl-CoA + FAD <=> trans-Hexadec-2-enoyl-CoA + FADH2 (R01279, EC 1.3.8.7, 1.3.8.8). Catalysed by acyl-CoA dehydrogenase: RZ517_04995, RZ517_05360, RZ517_07280; long-chain-acyl-CoA dehydrogenase: RZ517_14310.
2) trans-Hexadec-2-enoyl-CoA <=> (S)-3-Hydroxyhexadecanoyl-CoA. (S)-3-Hydroxyhexadecanoyl-CoA <=> trans-Hexadec-2-enoyl-CoA + H2O (R04738, EC 4.2.1.17). Catalysed by 3-hydroxyacyl-CoA dehydrogenase / enoyl-CoA hydratase / 3-hydroxybutyryl-CoA epimerase: RZ517_14330.
3) (S)-3-Hydroxyhexadecanoyl-CoA <=> 3-Oxopalmitoyl-CoA. (S)-3-Hydroxyhexadecanoyl-CoA + NAD+ <=> 3-Oxopalmitoyl-CoA + NADH + H+ (R04737, EC 1.1.1.35). Catalysed by 3-hydroxyacyl-CoA dehydrogenase / enoyl-CoA hydratase / 3-hydroxybutyryl-CoA epimerase: RZ517_14330; 3-hydroxyacyl-CoA dehydrogenase: RZ517_07700, RZ517_11275.
4) 3-Oxopalmitoyl-CoA <=> Tetradecanoyl-CoA + Acetyl-CoA. Tetradecanoyl-CoA + Acetyl-CoA <=> CoA + 3-Oxopalmitoyl-CoA (R03991, EC 2.3.1.16). Catalysed by acetyl-CoA acyltransferase: RZ517_11270.
5) Tetradecanoyl-CoA => trans-Tetradec-2-enoyl-CoA. Tetradecanoyl-CoA + FAD <=> trans-Tetradec-2-enoyl-CoA + FADH2 (R03990, EC 1.3.8.7, 1.3.8.8). Catalysed by acyl-CoA dehydrogenase: RZ517_04995, RZ517_05360, RZ517_07280; long-chain-acyl-CoA dehydrogenase: RZ517_14310.
6) trans-Tetradec-2-enoyl-CoA <=> (S)-3-Hydroxytetradecanoyl-CoA. (S)-3-Hydroxytetradecanoyl-CoA <=> trans-Tetradec-2-enoyl-CoA + H2O (R04740, EC 4.2.1.17). Catalysed by 3-hydroxyacyl-CoA dehydrogenase / enoyl-CoA hydratase / 3-hydroxybutyryl-CoA epimerase: RZ517_14330.
7) (S)-3-Hydroxytetradecanoyl-CoA <=> 3-Oxotetradecanoyl-CoA. (S)-3-Hydroxytetradecanoyl-CoA + NAD+ <=> 3-Oxotetradecanoyl-CoA + NADH (R04739, EC 1.1.1.35). Catalysed by 3-hydroxyacyl-CoA dehydrogenase / enoyl-CoA hydratase / 3-hydroxybutyryl-CoA epimerase: RZ517_14330; 3-hydroxyacyl-CoA dehydrogenase: RZ517_07700, RZ517_11275.
8) 3-Oxotetradecanoyl-CoA <=> Lauroyl-CoA + Acetyl-CoA. Lauroyl-CoA + Acetyl-CoA <=> CoA + 3-Oxotetradecanoyl-CoA (R03858, EC 2.3.1.16). Catalysed by acetyl-CoA acyltransferase: RZ517_11270.
9) Lauroyl-CoA => 2-trans-Dodecenoyl-CoA. Lauroyl-CoA + FAD <=> 2-trans-Dodecenoyl-CoA + FADH2 (R03857, EC 1.3.8.7, 1.3.8.8). Catalysed by acyl-CoA dehydrogenase: RZ517_04995, RZ517_05360, RZ517_07280; long-chain-acyl-CoA dehydrogenase: RZ517_14310.
10) 2-trans-Dodecenoyl-CoA <=> (S)-3-Hydroxydodecanoyl-CoA. (S)-3-Hydroxydodecanoyl-CoA <=> 2-trans-Dodecenoyl-CoA + H2O (R04170, EC 4.2.1.17). Catalysed by 3-hydroxyacyl-CoA dehydrogenase / enoyl-CoA hydratase / 3-hydroxybutyryl-CoA epimerase: RZ517_14330.
11) (S)-3-Hydroxydodecanoyl-CoA <=> 3-Oxododecanoyl-CoA. (S)-3-Hydroxydodecanoyl-CoA + NAD+ <=> 3-Oxododecanoyl-CoA + NADH + H+ (R04741, EC 1.1.1.35). Catalysed by 3-hydroxyacyl-CoA dehydrogenase / enoyl-CoA hydratase / 3-hydroxybutyryl-CoA epimerase: RZ517_14330; 3-hydroxyacyl-CoA dehydrogenase: RZ517_07700, RZ517_11275.
12) 3-Oxododecanoyl-CoA <=> Decanoyl-CoA + Acetyl-CoA. Decanoyl-CoA + Acetyl-CoA <=> CoA + 3-Oxododecanoyl-CoA (R04742, EC 2.3.1.16). Catalysed by acetyl-CoA acyltransferase: RZ517_11270.
13) Decanoyl-CoA => trans-Dec-2-enoyl-CoA. Decanoyl-CoA + FAD <=> trans-Dec-2-enoyl-CoA + FADH2 (R04754, EC 1.3.8.7, 1.3.8.8). Catalysed by acyl-CoA dehydrogenase: RZ517_04995, RZ517_05360, RZ517_07280; long-chain-acyl-CoA dehydrogenase: RZ517_14310.
14) trans-Dec-2-enoyl-CoA <=> (S)-Hydroxydecanoyl-CoA. (S)-Hydroxydecanoyl-CoA <=> trans-Dec-2-enoyl-CoA + H2O (R04744, EC 4.2.1.17). Catalysed by 3-hydroxyacyl-CoA dehydrogenase / enoyl-CoA hydratase / 3-hydroxybutyryl-CoA epimerase: RZ517_14330.
15) (S)-Hydroxydecanoyl-CoA <=> 3-Oxodecanoyl-CoA. (S)-Hydroxydecanoyl-CoA + NAD+ <=> 3-Oxodecanoyl-CoA + NADH + H+ (R04743, EC 1.1.1.35). Catalysed by 3-hydroxyacyl-CoA dehydrogenase: RZ517_07700, RZ517_11275.
16) 3-Oxodecanoyl-CoA <=> Octanoyl-CoA + Acetyl-CoA. Octanoyl-CoA + Acetyl-CoA <=> CoA + 3-Oxodecanoyl-CoA (R03778, EC 2.3.1.16). Catalysed by acetyl-CoA acyltransferase: RZ517_11270.
17) Octanoyl-CoA => trans-Oct-2-enoyl-CoA. Octanoyl-CoA + FAD <=> trans-Oct-2-enoyl-CoA + FADH2 (R03777, EC 1.3.8.7, 1.3.8.8). Catalysed by acyl-CoA dehydrogenase: RZ517_04995, RZ517_05360, RZ517_07280; long-chain-acyl-CoA dehydrogenase: RZ517_14310.
18) trans-Oct-2-enoyl-CoA <=> (S)-3-Hydroxyoctanoyl-CoA. (S)-3-Hydroxyoctanoyl-CoA <=> trans-Oct-2-enoyl-CoA + H2O (R04746, EC 4.2.1.17). Catalysed by 3-hydroxyacyl-CoA dehydrogenase / enoyl-CoA hydratase / 3-hydroxybutyryl-CoA epimerase: RZ517_14330.
19) (S)-3-Hydroxyoctanoyl-CoA <=> 3-Oxooctanoyl-CoA. (S)-3-Hydroxyoctanoyl-CoA + NAD+ <=> 3-Oxooctanoyl-CoA + NADH + H+ (R04745, EC 1.1.1.35). Catalysed by 3-hydroxyacyl-CoA dehydrogenase / enoyl-CoA hydratase / 3-hydroxybutyryl-CoA epimerase: RZ517_14330; 3-hydroxyacyl-CoA dehydrogenase: RZ517_07700, RZ517_11275.
20) 3-Oxooctanoyl-CoA <=> Hexanoyl-CoA + Acetyl-CoA. Hexanoyl-CoA + Acetyl-CoA <=> CoA + 3-Oxooctanoyl-CoA (R04747, EC 2.3.1.16). Catalysed by acetyl-CoA acyltransferase: RZ517_11270.
21) Hexanoyl-CoA => trans-Hex-2-enoyl-CoA. Hexanoyl-CoA + FAD <=> trans-Hex-2-enoyl-CoA + FADH2 (R04751, EC 1.3.8.7, 1.3.8.8). Catalysed by acyl-CoA dehydrogenase: RZ517_04995, RZ517_05360, RZ517_07280; long-chain-acyl-CoA dehydrogenase: RZ517_14310.
22) trans-Hex-2-enoyl-CoA <=> (S)-Hydroxyhexanoyl-CoA. (S)-Hydroxyhexanoyl-CoA <=> trans-Hex-2-enoyl-CoA + H2O (R04749, EC 4.2.1.17). Catalysed by 3-hydroxyacyl-CoA dehydrogenase / enoyl-CoA hydratase / 3-hydroxybutyryl-CoA epimerase: RZ517_14330.
23) (S)-Hydroxyhexanoyl-CoA <=> 3-Oxohexanoyl-CoA. (S)-Hydroxyhexanoyl-CoA + NAD+ <=> 3-Oxohexanoyl-CoA + NADH + H+ (R04748, EC 1.1.1.35). Catalysed by 3-hydroxyacyl-CoA dehydrogenase / enoyl-CoA hydratase / 3-hydroxybutyryl-CoA epimerase: RZ517_14330; 3-hydroxyacyl-CoA dehydrogenase: RZ517_07700, RZ517_11275.
24) 3-Oxohexanoyl-CoA <=> Butanoyl-CoA + Acetyl-CoA. Acetyl-CoA + Butanoyl-CoA <=> CoA + 3-Oxohexanoyl-CoA (R01177, EC 2.3.1.16, 2.3.1.9). Catalysed by acetyl-CoA C-acetyltransferase: RZ517_03580, RZ517_14320, RZ517_16215, RZ517_16785; acetyl-CoA acyltransferase: RZ517_11270.
25) Butanoyl-CoA => Crotonoyl-CoA. Butanoyl-CoA + FAD <=> FADH2 + Crotonoyl-CoA (R01175, EC 1.3.8.7). Catalysed by acyl-CoA dehydrogenase: RZ517_04995, RZ517_05360, RZ517_07280.
26) Crotonoyl-CoA <=> (S)-3-Hydroxybutanoyl-CoA. (S)-3-Hydroxybutanoyl-CoA <=> Crotonoyl-CoA + H2O (R03026, EC 4.2.1.17). Catalysed by 3-hydroxyacyl-CoA dehydrogenase / enoyl-CoA hydratase / 3-hydroxybutyryl-CoA epimerase: RZ517_14330.
27) (S)-3-Hydroxybutanoyl-CoA <=> Acetoacetyl-CoA. (S)-3-Hydroxybutanoyl-CoA + NAD+ <=> Acetoacetyl-CoA + NADH + H+ (R01975, EC 1.1.1.35). Catalysed by 3-hydroxyacyl-CoA dehydrogenase / enoyl-CoA hydratase / 3-hydroxybutyryl-CoA epimerase: RZ517_14330; 3-hydroxyacyl-CoA dehydrogenase: RZ517_07700, RZ517_11275.
28) Acetoacetyl-CoA <=> Acetyl-CoA. 2 Acetyl-CoA <=> CoA + Acetoacetyl-CoA (R00238, EC 2.3.1.16, 2.3.1.9). Catalysed by acetyl-CoA C-acetyltransferase: RZ517_03580, RZ517_14320, RZ517_16215, RZ517_16785; acetyl-CoA acyltransferase: RZ517_11270.

Further reactions:
* Hexadecanoic acid <=> Palmitoyl-CoA. ATP + Hexadecanoic acid + CoA <=> AMP + Palmitoyl-CoA + Diphosphate (R01280, EC 6.2.1.3). Catalysed by long-chain-fatty-acid---CoA ligase: RZ517_12880, RZ517_17510.
* (S)-3-Hydroxybutanoyl-CoA <=> (R)-3-Hydroxybutanoyl-CoA (R03276, EC 5.1.2.3). Catalysed by 3-hydroxyacyl-CoA dehydrogenase / enoyl-CoA hydratase / 3-hydroxybutyryl-CoA epimerase: RZ517_14330.
* Glutaryl-CoA => Crotonoyl-CoA. Glutaryl-CoA + FAD <=> FADH2 + Crotonoyl-CoA + CO2 (R02487, EC 1.3.8.6). Catalysed by glutaryl-CoA dehydrogenase: RZ517_10295.
* Primary alcohol <=> Aldehyde. Primary alcohol + NAD+ <=> Aldehyde + NADH + H+ (R00623, EC 1.1.1.1). Catalysed by S-(hydroxymethyl)glutathione dehydrogenase / alcohol dehydrogenase: RZ517_17245.
* Aldehyde <=> Fatty acid. Aldehyde + NAD+ + H2O <=> Fatty acid + NADH + H+ (R00631, EC 1.2.1.3). Catalysed by aldehyde dehydrogenase (NAD+): RZ517_03675.
* Fatty acid => omega-Hydroxy fatty acid. Fatty acid + Oxygen + 2 Reduced rubredoxin + 2 H+ <=> omega-Hydroxy fatty acid + 2 Oxidized rubredoxin + H2O (R01347, EC 1.14.15.3). Catalysed by alkane 1-monooxygenase: RZ517_02920, RZ517_07125.
* Oxidized rubredoxin => Reduced rubredoxin. 2 Reduced rubredoxin + NAD+ + H+ <=> 2 Oxidized rubredoxin + NADH (R02000, EC 1.18.1.3). Catalysed by 3-phenylpropionate/trans-cinnamate dioxygenase ferredoxin reductase component: RZ517_03505.
* Reduced rubredoxin + Alkane => Primary alcohol + Oxidized rubredoxin. Alkane + 2 Reduced rubredoxin + Oxygen + 2 H+ <=> 2 Oxidized rubredoxin + Primary alcohol + H2O (R02281, EC 1.14.15.3). Catalysed by alkane 1-monooxygenase: RZ517_02920, RZ517_07125.

Modules complete in this genome:
* beta-Oxidation, acyl-CoA synthesis (M00086)
* beta-Oxidation (M00087)
